AGORA2 Kytococcus sedentarius 1083 KSED: Galactose metabolism
Organism: Kytococcus sedentarius 1083 KSED
4 reactions and 7 genes.
Reactions are grouped by the subsystem they have in other AGORA2 strains.

1. UTP-Glucose-1-Phosphate Uridylyltransferase (GALU), EC 2.7.7.9
   D-Glucose 1-phosphate + H+ + UTP ⇌ Diphosphate + UDPglucose  (cytoplasm)
   Genes: Kytococcus_sedentarius_1083_KSED__.RAST.CDS.1066
   MetaNetX MNXR69105

2. UDPglucose 4-Epimerase (UDPG4E), EC 5.1.3.2
   UDPglucose ⇌ UDP-D-galactose(2-)  (cytoplasm)
   Genes: Kytococcus_sedentarius_1083_KSED__.RAST.CDS.791 or Kytococcus_sedentarius_1083_KSED__.RAST.CDS.1183
   KEGG R00291; MetaNetX MNXR105057

3. b-galactosidase (LACZ), EC 3.2.1.23
   H2O + Lactose → D-Galactose + D-glucose  (cytoplasm)
   Genes: Kytococcus_sedentarius_1083_KSED__.RAST.CDS.56 or Kytococcus_sedentarius_1083_KSED__.RAST.CDS.1493 or Kytococcus_sedentarius_1083_KSED__.RAST.CDS.962
   MetaNetX MNXR93705

4. Galactokinase (GALK), EC 2.7.1.6
   ATP + D-Galactose → ADP + D-galactopyranose 1-phosphate + H+  (cytoplasm)
   Genes: Kytococcus_sedentarius_1083_KSED__.RAST.CDS.1592
   MetaNetX MNXR32659

Genes: Kytococcus_sedentarius_1083_KSED__.RAST.CDS.1592, Kytococcus_sedentarius_1083_KSED__.RAST.CDS.1066, Kytococcus_sedentarius_1083_KSED__.RAST.CDS.56, Kytococcus_sedentarius_1083_KSED__.RAST.CDS.1493, Kytococcus_sedentarius_1083_KSED__.RAST.CDS.962, Kytococcus_sedentarius_1083_KSED__.RAST.CDS.791, Kytococcus_sedentarius_1083_KSED__.RAST.CDS.1183